Fructose and mannose metabolism - Streptomyces mirabilis
KEGG pathway smib00051
Organism: Streptomyces mirabilis (Prokaryotes > Bacteria > Actinomycetota > Streptomyces)
Projected from a reference pathway through KEGG orthologs, so not all of it need apply to this organism.
Only part of this genome's gene assignments is listed here.
Class: Metabolism > Carbohydrate metabolism

GDP-Man biosynthesis, Fru-6P => GDP-Man (module M01000, complete in this genome):
1) D-Fructose 6-phosphate <=> D-Mannose 6-phosphate. D-Mannose 6-phosphate <=> D-Fructose 6-phosphate (R00772, EC 5.3.1.8). Catalysed by mannose-6-phosphate isomerase: manA (SMIR_22915).
2) D-Mannose 6-phosphate <=> D-Mannose 1-phosphate (R01818, EC 5.4.2.8). Catalysed by mannose-1-phosphate guanylyltransferase / phosphomannomutase: SMIR_33110.
3) D-Mannose 1-phosphate => GDP-mannose. GTP + D-Mannose 1-phosphate <=> Diphosphate + GDP-mannose (R00885, EC 2.7.7.13). Catalysed by mannose-1-phosphate guanylyltransferase: SMIR_22845; mannose-1-phosphate guanylyltransferase / phosphomannomutase: SMIR_33110.

Further reactions:
D-Fructose 6-phosphate => D-Fructose 1,6-bisphosphate. ATP + D-Fructose 6-phosphate <=> ADP + D-Fructose 1,6-bisphosphate (R00756, EC 2.7.1.11). Catalysed by ATP-dependent phosphofructokinase / diphosphate-dependent phosphofructokinase: SMIR_10615, SMIR_28350, SMIR_34170.
D-Fructose 1,6-bisphosphate => D-Fructose 6-phosphate. D-Fructose 1,6-bisphosphate + H2O <=> D-Fructose 6-phosphate + Orthophosphate (R00762, EC 3.1.3.11). Catalysed by fructose-1,6-bisphosphatase II: glpX (SMIR_12435).
D-Fructose 6-phosphate <=> D-Fructose 1,6-bisphosphate. Diphosphate + D-Fructose 6-phosphate <=> Orthophosphate + D-Fructose 1,6-bisphosphate (R00764, EC 2.7.1.90). Catalysed by ATP-dependent phosphofructokinase / diphosphate-dependent phosphofructokinase: SMIR_10615, SMIR_28350, SMIR_34170.
D-Fructose 1,6-bisphosphate <=> D-Glyceraldehyde 3-phosphate. D-Fructose 1,6-bisphosphate <=> Glycerone phosphate + D-Glyceraldehyde 3-phosphate (R01068, EC 4.1.2.13). Catalysed by fructose-bisphosphate aldolase, class II: fbaA (SMIR_17015), SMIR_35635.
D-Glyceraldehyde 3-phosphate <=> Glycerone phosphate (R01015, EC 5.3.1.1). Catalysed by triosephosphate isomerase (TIM): tpiA (SMIR_29460).
D-Fructose 1-phosphate <=> Glycerone phosphate + D-Glyceraldehyde (R02568, EC 4.1.2.13). Catalysed by fructose-bisphosphate aldolase, class II: fbaA, SMIR_35635.
D-Fructose 1-phosphate => D-Fructose 1,6-bisphosphate. ATP + D-Fructose 1-phosphate <=> ADP + D-Fructose 1,6-bisphosphate (R13203, EC 2.7.1.56). Catalysed by 1-phosphofructokinase: pfkB (SMIR_21835).
D-Fructose => D-Fructose 1-phosphate. Protein N(pi)-phospho-L-histidine + D-Fructose <=> Protein histidine + D-Fructose 1-phosphate (R03232, EC 2.7.1.202). Catalysed by fructose PTS system EIIBC or EIIC component: SMIR_21840.
GDP-mannose => GDP-D-mannuronate. GDP-mannose + H2O + 2 NAD+ <=> GDP-D-mannuronate + 2 NADH + 2 H+ (R00880, EC 1.1.1.132). Catalysed by GDP-mannose 6-dehydrogenase: SMIR_07815.
alpha-D-Glucose <=> D-Fructose (R00878, EC 5.3.1.5). Catalysed by xylose isomerase: xylA (SMIR_34540).
L-Fuculose 1-phosphate => (S)-Lactaldehyde + Glycerone phosphate. L-Fuculose 1-phosphate <=> Glycerone phosphate + (S)-Lactaldehyde (R02262, EC 4.1.2.17). Catalysed by L-fuculose-phosphate aldolase: SMIR_30100.
D-Allose 6-phosphate <=> D-Allulose 6-phosphate (R09030, EC 5.3.1.6). Catalysed by ribose 5-phosphate isomerase B: SMIR_25225.
D-Mannitol 1-phosphate <=> Mannitol. D-Mannitol 1-phosphate + H2O <=> Mannitol + Orthophosphate (R02167, EC 3.1.3.22). Catalysed by mannitol-1-/sugar-/sorbitol-6-phosphatase: SMIR_27045, SMIR_32085.

Modules complete in this genome:
GDP-Man biosynthesis, Fru-6P => GDP-Man (M01000)
